Fatty acid biosynthesis in Alteromonas macleodii (strain DSM 17117 / Deep ecotype)
Subsystem of Path2Models BMID000000141289, a genome-scale metabolic model of Alteromonas macleodii (strain DSM 17117 / Deep ecotype). It holds 29 reactions and 15 genes.
The model assigns no subsystems; reactions are grouped by the KEGG pathway of their KEGG reaction, so a group may be only a fragment of its pathway. Arrows are two-way because the pipeline did not curate directions.

1. R07764, EC 4.2.1.134
   H2O + (2E)-Octadecenoyl-[acp] <=> 3-Hydroxyoctadecanoyl-[acp]  (intracellular)
   Genes: MADE_1005370

2. R07763, EC 1.1.1.100
   H(+) + 3-Oxostearoyl-[acp] + NADPH <=> 3-Hydroxyoctadecanoyl-[acp] + NADP(+)  (intracellular)
   Genes: MADE_1008700

3. (3R)-3-Hydroxypalmitoyl-[acyl-carrier-protein]:NADP+ oxidoreductase, EC 1.1.1.100, 2.3.1.85, 2.3.1.86
   H(+) + 3-oxopalmitoyl-[acyl-carrier protein] + NADPH <=> (3R)-3-Hydroxypalmitoyl-[acyl-carrier protein] + NADP(+)  (intracellular)
   Genes: MADE_1008700

4. (3R)-3-Hydroxypalmitoyl-[acyl-carrier-protein] hydro-lyase, EC 2.3.1.85, 2.3.1.86, 4.2.1.59, 4.2.1.61
   H2O + trans-Hexadec-2-enoyl-[acp] <=> (3R)-3-Hydroxypalmitoyl-[acyl-carrier protein]  (intracellular)
   Genes: MADE_1005370

5. (3R)-3-Hydroxytetradecanoyl-[acyl-carrier-protein]:NADP+ oxidoreductase, EC 1.1.1.100, 2.3.1.85, 2.3.1.86
   H(+) + 3-Oxotetradecanoyl-[acp] + NADPH <=> (3R)-3-Hydroxytetradecanoyl-[acyl-carrier protein] + NADP(+)  (intracellular)
   Genes: MADE_1008700

6. (3R)-3-Hydroxypalmitoyl-[acyl-carrier-protein] hydro-lyase, EC 2.3.1.85, 2.3.1.86, 4.2.1.59, 4.2.1.61
   H2O + trans-Tetradec-2-enoyl-[acp] <=> (3R)-3-Hydroxytetradecanoyl-[acyl-carrier protein]  (intracellular)
   Genes: MADE_1005370

7. (3R)-3-Hydroxydodecanoyl-[acyl-carrier-protein]:NADP+ oxidoreductase, EC 1.1.1.100, 2.3.1.85, 2.3.1.86
   H(+) + 3-Oxododecanoyl-[acp] + NADPH <=> (R)-3-Hydroxydodecanoyl-[acp] + NADP(+)  (intracellular)
   Genes: MADE_1008700

8. (3R)-3-Hydroxybutanoyl-[acyl-carrier-protein] hydro-lyase, EC 2.3.1.85, 2.3.1.86, 4.2.1.58, 4.2.1.59, 4.2.1.60, 4.2.1.61
   H2O + trans-Dodec-2-enoyl-[acp] <=> (R)-3-Hydroxydodecanoyl-[acp]  (intracellular)
   Genes: MADE_1005370

9. (3R)-3-Hydroxydecanoyl-[acyl-carrier-protein]:NADP+ oxidoreductase, EC 1.1.1.100, 2.3.1.85, 2.3.1.86
   H(+) + 3-Oxodecanoyl-[acp] + NADPH <=> (3R)-3-Hydroxydecanoyl-[acyl-carrier protein] + NADP(+)  (intracellular)
   Genes: MADE_1008700

10. (3R)-3-Hydroxybutanoyl-[acyl-carrier-protein] hydro-lyase, EC 2.3.1.85, 2.3.1.86, 4.2.1.58, 4.2.1.59, 4.2.1.60, 4.2.1.61
   H2O + trans-Dec-2-enoyl-[acp] <=> (3R)-3-Hydroxydecanoyl-[acyl-carrier protein]  (intracellular)
   Genes: MADE_1005370

11. (3R)-3-Hydroxyoctanoyl-[acyl-carrier-protein]:NADP+ oxidoreductase, EC 1.1.1.100, 2.3.1.85, 2.3.1.86
   H(+) + 3-Oxooctanoyl-[acp] + NADPH <=> (3R)-3-Hydroxyoctanoyl-[acyl-carrier protein] + NADP(+)  (intracellular)
   Genes: MADE_1008700

12. (3R)-3-Hydroxybutanoyl-[acyl-carrier-protein] hydro-lyase, EC 2.3.1.85, 2.3.1.86, 4.2.1.58, 4.2.1.59, 4.2.1.61
   H2O + trans-Oct-2-enoyl-[acp] <=> (3R)-3-Hydroxyoctanoyl-[acyl-carrier protein]  (intracellular)
   Genes: MADE_1005370

13. (3R)-3-Hydroxyhexanoyl-[acyl-carrier-protein]:NADP+ oxidoreductase, EC 1.1.1.100, 2.3.1.85, 2.3.1.86
   H(+) + 3-Oxohexanoyl-[acp] + NADPH <=> (R)-3-Hydroxyhexanoyl-[acp] + NADP(+)  (intracellular)
   Genes: MADE_1008700

14. (3R)-3-Hydroxybutanoyl-[acyl-carrier-protein] hydro-lyase, EC 2.3.1.85, 2.3.1.86, 4.2.1.58, 4.2.1.59
   H2O + trans-Hex-2-enoyl-[acp] <=> (R)-3-Hydroxyhexanoyl-[acp]  (intracellular)
   Genes: MADE_1005370

15. (3R)-3-Hydroxybutanoyl-[acyl-carrier protein]:NADP+ oxidoreductase, EC 1.1.1.100, 2.3.1.85, 2.3.1.86
   H(+) + acetoacetyl-[acyl-carrier protein] + NADPH <=> NADP(+) + (3R)-3-Hydroxybutanoyl-[acyl-carrier protein]  (intracellular)
   Genes: MADE_1008700

16. (3R)-3-Hydroxybutanoyl-[acyl-carrier-protein] hydro-lyase, EC 4.2.1.58, 4.2.1.59
   H2O + But-2-enoyl-[acyl-carrier protein] <=> (3R)-3-Hydroxybutanoyl-[acyl-carrier protein]  (intracellular)
   Genes: MADE_1005370

17. acetyl-CoA:[acyl-carrier-protein] S-acetyltransferase, EC 2.3.1.179, 2.3.1.180, 2.3.1.38, 2.3.1.41, 2.3.1.85, 2.3.1.86
   CoA + acetyl-[acyl-carrier protein] <=> acetyl-CoA(4-) + holo-[acyl-carrier protein]  (intracellular)
   Genes: MADE_1008690

18. R07762, EC 2.3.1.179, 2.3.1.199, 2.3.1.41
   CO(2) + 3-Oxostearoyl-[acp] + holo-[acyl-carrier protein] <=> carboxyacetyl-[acyl-carrier protein] + palmitoyl-[acyl-carrier protein]  (intracellular)
   Genes: MADE_1008710 or MADE_1011950

19. Acyl-[acyl-carrier-protein]:malonyl-[acyl-carrier-protein] C-acyltransferase (decarboxylating), EC 2.3.1.179, 2.3.1.180, 2.3.1.41, 2.3.1.85, 2.3.1.86
   acetyl-[acyl-carrier protein] + carboxyacetyl-[acyl-carrier protein] <=> acetoacetyl-[acyl-carrier protein] + CO(2) + holo-[acyl-carrier protein]  (intracellular)
   Genes: MADE_1008690 or MADE_1011950 or MADE_1008710

20. Tetradecanoyl-[acyl-carrier protein]:malonyl-[acyl-carrier-protein] C-acyltransferase (decarboxylating), EC 2.3.1.179, 2.3.1.180, 2.3.1.41, 2.3.1.85, 2.3.1.86
   CO(2) + 3-oxopalmitoyl-[acyl-carrier protein] + holo-[acyl-carrier protein] <=> carboxyacetyl-[acyl-carrier protein] + myristoyl-[acyl-carrier protein]  (intracellular)
   Genes: MADE_1008710 or MADE_1011950

21. dodecanoyl-[acyl-carrier-protein]:malonyl-[acyl-carrier-protein] C-acyltransferase (decarboxylating), EC 2.3.1.179, 2.3.1.180, 2.3.1.41, 2.3.1.85, 2.3.1.86
   CO(2) + 3-Oxotetradecanoyl-[acp] + holo-[acyl-carrier protein] <=> carboxyacetyl-[acyl-carrier protein] + a dodecanoyl-[acp]  (intracellular)
   Genes: MADE_1008710 or MADE_1011950

22. Decanoyl-[acyl-carrier protein]:malonyl-[acyl-carrier-protein] C-acyltransferase (decarboxylating), EC 2.3.1.179, 2.3.1.180, 2.3.1.41, 2.3.1.85, 2.3.1.86
   CO(2) + 3-Oxododecanoyl-[acp] + holo-[acyl-carrier protein] <=> decanoyl-[acyl-carrier protein] + carboxyacetyl-[acyl-carrier protein]  (intracellular)
   Genes: MADE_1008710 or MADE_1011950

23. Octanoyl-[acyl-carrier protein]:malonyl-[acyl-carrier-protein] C-acyltransferase (decarboxylating), EC 2.3.1.179, 2.3.1.180, 2.3.1.41, 2.3.1.85, 2.3.1.86
   CO(2) + 3-Oxodecanoyl-[acp] + holo-[acyl-carrier protein] <=> carboxyacetyl-[acyl-carrier protein] + octanoyl-[acyl-carrier protein]  (intracellular)
   Genes: MADE_1008710 or MADE_1011950

24. hexanoyl-[acyl-carrier protein]:malonyl-[acyl-carrier-protein] C-acyltransferase (decarboxylating), EC 2.3.1.179, 2.3.1.180, 2.3.1.41, 2.3.1.85, 2.3.1.86
   CO(2) + 3-Oxooctanoyl-[acp] + holo-[acyl-carrier protein] <=> carboxyacetyl-[acyl-carrier protein] + Hexanoyl-[acp]  (intracellular)
   Genes: MADE_1008710 or MADE_1011950

25. butyryl-[acyl-carrier protein]:malonyl-[acyl-carrier-protein] C-acyltransferase (decarboxylating), EC 2.3.1.179, 2.3.1.180, 2.3.1.41, 2.3.1.85, 2.3.1.86
   CO(2) + 3-Oxohexanoyl-[acp] + holo-[acyl-carrier protein] <=> carboxyacetyl-[acyl-carrier protein] + Butyryl-[acp]  (intracellular)
   Genes: MADE_1008710 or MADE_1011950

26. Malonyl-CoA:[acyl-carrier-protein] S-malonyltransferase, EC 2.3.1.0, 2.3.1.39, 2.3.1.85, 2.3.1.86
   CoA + carboxyacetyl-[acyl-carrier protein] <=> malonyl-CoA(5-) + holo-[acyl-carrier protein]  (intracellular)
   Genes: MADE_1008695

27. Acetyl-CoA:carbon-dioxide ligase (ADP-forming), EC 6.4.1.2
   H(+) + malonyl-CoA(5-) + ADP + phosphate <=> acetyl-CoA(4-) + ATP + bicarbonate  (intracellular)
   Genes: MADE_1005395 or MADE_1011895 or MADE_1019660 or MADE_1019665

28. Palmitate:CoA ligase (AMP-forming), EC 6.2.1.12, 6.2.1.3
   diphosphate(3-) + AMP + palmitoyl-CoA <=> palmitate + CoA + ATP  (intracellular)
   Genes: MADE_1003915 or MADE_1011955 or MADE_1012210

29. Acyl-[acyl-carrier-protein],hydrogen-donor:oxygen oxidoreductase, EC 1.14.19.2
   Oleoyl-[acyl-carrier protein] + 2 H2O + an oxidized electron acceptor <=> Octadecanoyl-[acyl-carrier protein] + AH2 + dioxygen  (intracellular)
   Genes: MADE_1016700 or MADE_1017350